Lipids in Amphibacillus xylanus NBRC 15112
Subsystem of EMBL GEMs Amphibacillus xylanus NBRC 15112, a genome-scale metabolic model of Amphibacillus xylanus NBRC 15112. It holds 5 reactions and 1 gene.
The model file names no subsystems; reactions are grouped by the subsystem or pathway that their identifiers have in BiGG, VMH, KEGG or MetaCyc, so a group may be only a fragment of its pathway.

1. Acetyl CoA C acyltransferase  decanoyl CoA (ACACT5r_1), EC 2.3.1.16
   Acetyl-CoA + Decanoyl CoA ⇌ 3-Oxododecanoyl-CoA + CoA  (cytosol)

2. Acetyl CoA C acyltransferase  dodecanoyl CoA (ACACT6r_1)
   Acetyl-CoA + Dodecanoyl CoA n C120CoA ⇌ 3-Oxotetradecanoyl-CoA + CoA  (cytosol)

3. Acyl CoA dehydrogenase  2 methylbutnoyl CoA (ACOAD20), EC 1.3.99.2
   O2 + 2 2-Methylbutanoyl-CoA → 2 H2O + 2 Trans-2-Methylbut-2-enoyl-CoA  (cytosol)
   Genes: WP_015009533.1

4. Acyl CoA dehydrogenase  decanoyl CoA (ACOAD4_1), EC 1.1.1, 1.3.99.3
   NAD+ + Decanoyl CoA ⇌ Trans-Dec-2-enoyl-CoA + H+ + NADH  (cytosol)

5. Acyl CoA dehydrogenase  dodecanoyl CoA (ACOAD5_1)
   NAD+ + Dodecanoyl CoA n C120CoA ⇌ H+ + NADH + Trans Dodec 2 enoyl CoA  (cytosol)